Glycolysis in Cupidesulfovibrio liaohensis KPS

Genome GCF_031326125.1 (Thermodesulfobacteriota); 14 of 18 orthologous groups present.

- Glk, Glucokinase (COG0837; EC 2.7.1.2): KPS_RS05455 (WP_309542403.1, 344 aa)
- Pgi, Glucose-6-phosphate isomerase (COG0166; EC 5.3.1.9): KPS_RS12595 (WP_309540586.1, 453 aa)
- PfkA, 6-phosphofructokinase, ATP- or PPi-dependent (COG0205; EC 2.7.1.11;EC 2.7.1.90): KPS_RS04750 (WP_309542287.1, 448 aa)
- RbsK, 6-phosphofructokinase, ribokinase family (COG0524; EC 2.7.1.11): KPS_RS16895 (WP_309541286.1, 308 aa)
- Fba, Fructose bisphosphate aldolase, class II (COG0191; EC 4.1.2.13): KPS_RS00120 (WP_309541534.1, 307 aa)
- FbaB, Fructose bisphosphate aldolase, class IA (COG1830; EC 4.1.2.13): KPS_RS09990 (WP_167124796.1, 265 aa)
- TpiA, Triosephosphate isomerase (COG0149; EC 5.3.1.1): KPS_RS02240 (WP_309541862.1, 251 aa)
- GapA, Glyceraldehyde-3-phosphate dehydrogenase (COG0057; EC 1.2.1.12): KPS_RS00115 (WP_309541533.1, 332 aa), KPS_RS08590 (WP_309542906.1, 338 aa)
- Pgk, 3-phosphoglycerate kinase (COG0126; EC 2.7.2.3): KPS_RS05855 (WP_309542452.1, 393 aa)
- GpmA, Phosphoglycerate mutase, BPG-dependent (COG0588; EC 5.4.2.11): KPS_RS08730 (WP_309542920.1, 249 aa)
- GpmI, Phosphoglycerate mutase, BPG-independent (COG0696; EC 5.4.2.12): KPS_RS02775 (WP_309541936.1, 537 aa)
- ApgM, Phosphoglycerate mutase, BPG-independent, archaeal type (COG3635; EC 5.4.2.12): KPS_RS08470 (WP_309542883.1, 422 aa)
- Eno, Enolase (COG0148; EC 4.2.1.11): KPS_RS10290 (WP_309540191.1, 434 aa), KPS_RS13550 (WP_309540733.1, 424 aa)
- PykF, Pyruvate kinase (COG0469; EC 2.7.1.40): KPS_RS05805 (WP_309542445.1, 470 aa)
Not found in this genome: Hxk (COG5026), OxdD (COG2140), Pfk2 (COG4809), Fba1 (COG3588)
